Enzyme: A0A8I6GI01
Organism: Rattus norvegicus (translated from human by orthology)
Modification: phosphorylation

Substrates and sites (the sources may list a subunit or partner of the modifying enzyme):
- Egfr: Tyr1017 [KEA, NCI-PID, SIGNOR; PMID 15618223, 10411909, 12582165, 14560030, 9642214]
- Erbb2: Tyr1025 [SIGNOR; PMID 32024694]
- Gab1: Tyr626 [REACH, SIGNOR; PMID 10068651, 11323411, 21442024]; Tyr658 [REACH, SIGNOR; PMID 10068651, 11323411, 21442024]
- Hras: Tyr32 [SIGNOR; PMID 26617336]
- Irs1: Tyr895 [SIGNOR; PMID 10660596, 7515062]; Tyr1172 [SIGNOR; PMID 10660596, 7515062]
- Jak2: Tyr1007 [NCI-PID, REACH, Reactome, SIGNOR; PMID 10022928, 12438563, 14522994, 30108215, 7514165, 7777519, 8156998, 8232552]
- Mpzl1: Tyr264 [SIGNOR; PMID 10681522]
- Nras: Tyr32 [SIGNOR; PMID 26617336]
- Pdgfrb: Tyr750 [KEA, SIGNOR; PMID 7876130, 7545675]
- Ptk2: Tyr576 [KEA; PMID 15561106]; Tyr577 [KEA, SIGNOR; PMID 15598735, 16920701]; Tyr928 [KEA; PMID 14572662]
- Ptk2b: Tyr864 [KEA; PMID 10880513]; Tyr906 [HPRD, KEA, PhosphoSite; PMID 10880513]
- Src: Tyr419 [REACH, RLIMS-P, SIGNOR; PMID 18482983, 18757826, 24632723]; Tyr530 [SIGNOR; PMID 17974954]
- Stat1: Tyr701 [Reactome, SIGNOR; PMID 10022928, 12270932, 8524272]; Ser727 [SIGNOR; PMID 12270932]